Organism: Gossypium hirsutum
Source: MapMan bin assignment (PLAZA 5.0)

Genes assigned to this bin (2):
- Gohir.A03G005000
- Gohir.D03G167600

MapMan bin: Protein biosynthesis > organelle machinery > plastidial ribosome > large ribosomal subunit proteome > component psRPL19
Identifier: 17.7.2.1.17
Parent bin: Protein biosynthesis > organelle machinery > plastidial ribosome > large ribosomal subunit proteome
